MapMan bin: Protein modification > glycosylation > N-linked glycosylation > dolichol-phosphate biosynthesis > cis-prenyltransferase (LEW1)
Species: Beta vulgaris
Database: MapMan bin assignment (PLAZA 5.0)
Identifier: 18.1.1.1.3
Parent bin: Protein modification > glycosylation > N-linked glycosylation > dolichol-phosphate biosynthesis

Genes assigned to this bin (1):
- EL10Ac9g21742
